Fatty acid biosynthesis in Gracilibacillus dipsosauri

Class: Lipid metabolism. Proteins placed by automatic annotation (unreviewed entries).

Member: beta-ketoacyl-[acyl-carrier-protein] synthase III (EC 2.3.1.180); branched-chain beta-ketoacyl-[acyl-carrier-protein] synthase (EC 2.3.1.300). Genes: fabH (DLJ74_18965, A0A317KUW0)
  malonyl-[ACP] + acetyl-CoA + H(+) = 3-oxobutanoyl-[ACP] + CO2 + CoA [RHEA:12080]
  2-methylpropanoyl-CoA + malonyl-[ACP] + H(+) = 4-methyl-3-oxopentanoyl-[ACP] + CO2 + CoA [RHEA:42268]
  butanoyl-CoA + malonyl-[ACP] + H(+) = 3-oxohexanoyl-[ACP] + CO2 + CoA [RHEA:42248]
  3-methylbutanoyl-CoA + malonyl-[ACP] + H(+) = 5-methyl-3-oxohexanoyl-[ACP] + CO2 + CoA [RHEA:42272]
  hexanoyl-CoA + malonyl-[ACP] + H(+) = 3-oxooctanoyl-[ACP] + CO2 + CoA [RHEA:42256]
  propanoyl-CoA + malonyl-[ACP] + H(+) = 3-oxopentanoyl-[ACP] + CO2 + CoA [RHEA:42244]
  (2S)-2-methylbutanoyl-CoA + malonyl-[ACP] + H(+) = (4S)-4-methyl-3-oxohexanoyl-[ACP] + CO2 + CoA [RHEA:42276]
  pentanoyl-CoA + malonyl-[ACP] + H(+) = 3-oxoheptanoyl-[ACP] + CO2 + CoA [RHEA:42252]
  heptanoyl-CoA + malonyl-[ACP] + H(+) = 3-oxononanoyl-[ACP] + CO2 + CoA [RHEA:42260]
Member: beta-ketoacyl-[acyl-carrier-protein] synthase III (EC 2.3.1.180); branched-chain beta-ketoacyl-[acyl-carrier-protein] synthase (EC 2.3.1.300). Genes: fabH (DLJ74_14900, A0A317L1R6)
  malonyl-[ACP] + acetyl-CoA + H(+) = 3-oxobutanoyl-[ACP] + CO2 + CoA [RHEA:12080]
  2-methylpropanoyl-CoA + malonyl-[ACP] + H(+) = 4-methyl-3-oxopentanoyl-[ACP] + CO2 + CoA [RHEA:42268]
  butanoyl-CoA + malonyl-[ACP] + H(+) = 3-oxohexanoyl-[ACP] + CO2 + CoA [RHEA:42248]
  3-methylbutanoyl-CoA + malonyl-[ACP] + H(+) = 5-methyl-3-oxohexanoyl-[ACP] + CO2 + CoA [RHEA:42272]
  hexanoyl-CoA + malonyl-[ACP] + H(+) = 3-oxooctanoyl-[ACP] + CO2 + CoA [RHEA:42256]
  propanoyl-CoA + malonyl-[ACP] + H(+) = 3-oxopentanoyl-[ACP] + CO2 + CoA [RHEA:42244]
  (2S)-2-methylbutanoyl-CoA + malonyl-[ACP] + H(+) = (4S)-4-methyl-3-oxohexanoyl-[ACP] + CO2 + CoA [RHEA:42276]
  heptanoyl-CoA + malonyl-[ACP] + H(+) = 3-oxononanoyl-[ACP] + CO2 + CoA [RHEA:42260]
  pentanoyl-CoA + malonyl-[ACP] + H(+) = 3-oxoheptanoyl-[ACP] + CO2 + CoA [RHEA:42252]
Member: 3-oxoacyl-[acyl-carrier-protein] reductase (EC 1.1.1.100). Genes: DLJ74_10840 (A0A317KZD0)
  a (3R)-hydroxyacyl-[ACP] + NADP(+) = a 3-oxoacyl-[ACP] + NADPH + H(+) [RHEA:17397]
Member: beta-ketoacyl-[acyl-carrier-protein] synthase I (EC 2.3.1.41); beta-ketoacyl-[acyl-carrier-protein] synthase II (EC 2.3.1.179). Genes: fabF (DLJ74_14895, A0A317KYX0)
  a fatty acyl-[ACP] + malonyl-[ACP] + H(+) = a 3-oxoacyl-[ACP] + holo-[ACP] + CO2 [RHEA:22836]
  (9Z)-hexadecenoyl-[ACP] + malonyl-[ACP] + H(+) = 3-oxo-(11Z)-octadecenoyl-[ACP] + holo-[ACP] + CO2 [RHEA:55040]
Other members. Genes: DLJ74_08935 (A0A317KYX4), acpP (DLJ74_10835, A0A317KZE2)
